Organism: Phytobacter MRY16-398, genome GCF_003925915.1 (Gammaproteobacteria); 10 of 11 orthologous groups of one pathway present.

- Cdd, Cytidine deaminase (COG0295; EC 3.5.4.5): MRY16398_RS08785 (WP_041852028.1, 294 aa)
  (1) cytidine + H2O + H(+) = uridine + NH4(+). (2) 2'-deoxycytidine + H2O + H(+) = 2'-deoxyuridine + NH4(+)
- SsnA, Cytosine deaminase (COG0402; EC 3.5.4.1): MRY16398_RS02105 (WP_125123784.1, 431 aa), MRY16398_RS11410 (WP_125124379.1, 457 aa), MRY16398_RS12445 (WP_125124457.1, 439 aa), MRY16398_RS13090 (WP_125124542.1, 412 aa)
  cytosine + H2O + H(+) = uracil + NH4(+)
- Upp, Uracil phosphoribosyltransferase (COG0035; EC 2.4.2.9): MRY16398_RS07200 (WP_039079688.1, 208 aa)
  UMP + diphosphate = 5-phospho-alpha-D-ribose 1-diphosphate + uracil
- Udk, Uridine kinase (COG0572; EC 2.7.1.48): MRY16398_RS09055 (WP_041852052.1, 213 aa)
  (1) uridine + ATP = UMP + ADP + H(+). (2) cytidine + ATP = CMP + ADP + H(+)
- DeoA, Thymidine phosphorylase (COG0213; EC 2.4.2.4): MRY16398_RS24740 (WP_039078254.1, 440 aa)
  thymidine + phosphate = 2-deoxy-alpha-D-ribose 1-phosphate + thymine
- NrdB, Ribonucleotide reductase beta subunit (COG0208; EC 1.17.4.1): MRY16398_RS05830 (WP_125123965.1, 320 aa), MRY16398_RS08420 (WP_039079918.1, 376 aa)
  a 2'-deoxyribonucleoside 5'-diphosphate + [thioredoxin]-disulfide + H2O = a ribonucleoside 5'-diphosphate + [thioredoxin]-dithiol
- NrdA, Ribonucleotide reductase alpha subunit (COG0209; EC 1.17.4.1): MRY16398_RS05835 (WP_125123966.1, 714 aa), MRY16398_RS08425 (WP_125124159.1, 761 aa)
  a 2'-deoxyribonucleoside 5'-diphosphate + [thioredoxin]-disulfide + H2O = a ribonucleoside 5'-diphosphate + [thioredoxin]-dithiol
- Tdk, Thymidine kinase (COG1435; EC 2.7.1.21): MRY16398_RS15720 (WP_039079165.1, 204 aa)
  thymidine + ATP = dTMP + ADP + H(+)
- Udp, Uridine phosphorylase (COG2820; EC 2.4.2.3): MRY16398_RS27620 (WP_039077056.1, 253 aa)
  uridine + phosphate = alpha-D-ribose 1-phosphate + uracil
- URH1, Pyrimidine-specific ribonucleoside hydrolase (COG1957; EC 3.2.2.8): MRY16398_RS20855 (WP_125125104.1, 313 aa), MRY16398_RS24465 (WP_125125355.1, 304 aa)
  a pyrimidine ribonucleoside + H2O = a pyrimidine nucleobase + D-ribose
Not found in this genome: PyrR (COG2065)

Pathway or system: Pyrimidine salvage.
